Pseudomonas synxantha 10586
===========================

Carbohydrate-active enzymes of this genome, by CAZy family (locus or protein name [GenBank protein]).
Taxonomy ID: 47883
Lineage: cellular organisms; Bacteria; Pseudomonadati; Pseudomonadota; Gammaproteobacteria; Pseudomonadales; Pseudomonadaceae; Pseudomonas; Pseudomonas fluorescens group
Glycoside Hydrolases (GH) in 39 proteins; GlycosylTransferases (GT) in 40 proteins; Polysaccharide Lyases (PL) in 2 proteins; Carbohydrate Esterases (CE) in 4 proteins; Auxiliary Activitys (AA) in 2 proteins; Carbohydrate-Binding Modules (CBM) in 7 proteins

GH3
  β-hexosaminidase [VCU67317.1]
  β-D-glucoside glucohydrolase [VCU67182.1]
GH13
  α-1,4-glucan:maltose-1-phosphate maltosyltransferase [VCU62800.1]
  malto-oligosyltrehalose synthase [VCU63207.1]
  trehalose-6-phosphate hydrolase [VCU64793.1]
  α-amylase [VCU62801.1]
  trehalose synthase [VCU63113.1]
GH15
  glucoamylase [VCU67700.1]
GH17
  β-1,6-glucan synthase [VCU67521.1]
GH17+GT2
  b-(1-3)-glucosyl transferase [VCU67049.1]
GH18
  chitinase [VCU64012.1]
GH19
  phage encoded lysozyme [VCU63137.1]
  ORF [VCU66988.1]
  ORF [VCU62421.1]
GH23
  Invasion protein iagB [VCU67891.1]
  murein transglycosylase [VCU64789.1]
  invasion protein IagB [VCU64371.1]
  glycosylase [VCU67428.1]
  lytic transglycosylase [VCU67304.1]
GH23+CBM50+CBM50
  lytic transglycosylase [VCU63348.1]
GH39
  β-xylosidase [VCU67687.1]
GH50
  β-agarase [VCU67115.1]
GH73
  flagellar rod assembly protein FlgJ [VCU64216.1]
GH77
  4-α-glucanotransferase [VCU63206.1]
GH102
  transglycosylase [VCU65426.1]
GH103
  murein transglycosylase [VCU65117.1]
  lytic transglycosylase [VCU65124.1]
GH186
  glucan biosynthesis protein D (MdoD) [VCU67009.1]
  glucan biosynthesis protein G [VCU66201.1]
GHnc
  glucosidase [VCU62701.1]
  ORF [VCU66075.1]
  ORF [VCU67770.1]
  lytic transglycosylase [VCU67811.1]
  aminodeoxychorismate lyase [VCU64468.1]
  septal ring lytic transglycosylase RlpA family protein [VCU65123.1]
GT2
  Uncharacterized glycosyltransferase RC0461 [VCU67392.1]
  glycosyl transferase [VCU67691.1]
  glycosyltransferase family 2 protein [VCU67393.1]
  glycosyl transferase [VCU66261.1]
  glycosyl transferase [VCU66803.1]
  glycosyl transferase [VCU66305.1]
  glycosyl transferase [VCU63213.1]
  N-glycosyltransferase PgaC [VCU65987.1]
  undecaprenyl-phosphate 4-deoxy-4-formamido-L-arabinose transferase [VCU62988.1]
  Glycosyltransferase AglJ [VCU67405.1]
  glucan biosynthesis glucosyltransferase MdoH [VCU66202.1]
GT4
  glycosyl transferase [VCU67686.1]
  glycoside hydrolase [VCU64694.1]
  glycosyl transferase [VCU67396.1]
  glycosyl transferase family 1 [VCU67688.1]
  glucosyltransferase [VCU66294.1]
  glycosyltransferase [VCU64879.1]
  glycosyl transferase family 1 [VCU66304.1]
  glycosyl transferase family 1 [VCU67685.1]
GT5
  glycogen synthase [VCU63204.1]
GT9
  ADP-heptose--LPS heptosyltransferase [VCU66292.1]
  ADP-heptose:LPS heptosyl transferase [VCU66293.1]
GT19
  lipid-A-disaccharide synthase [VCU67074.1]
GT28
  undecaprenyldiphospho-muramoylpentapeptide β-N-acetylglucosaminyltransferase (MurG) [VCU66760.1]
GT30
  3-deoxy-D-manno-octulosonic acid transferase [VCU66314.1]
GT35
  glycogen phosphorylase [VCU66181.1]
GT51
  penicillin-binding protein 1B [VCU64939.1]
  peptidase [VCU66235.1]
  penicillin-binding protein 1C [VCU66443.1]
  peptidoglycan transglycosylase (MtgA) [VCU65491.1]
GT83
  4-amino-4-deoxy-L-arabinose transferase [VCU62991.1]
  4-amino-4-deoxy-L-arabinose transferase [VCU63836.1]
GT104
  ORF [VCU67452.1]
GT119
  cell division protein FtsW [VCU66759.1]
  rod shape-determining protein RodA [VCU65125.1]
GT121
  polymerase [VCU66306.1]
GTnc
  Bactoprenol glucosyl transferase (GtrB) [VCU67400.1]
  glycosyltransferase [VCU63243.1]
  ORF (fragment) [VCU66063.1]
PL5
  poly(β-D-mannuronate) lyase (AlgL) [VCU66797.1]
PL7
  alginate lyase [VCU65411.1]
CE4
  chitin deacetylase [VCU64125.1]
CE4+GH153
  poly-β-1,6-N-acetyl-D-glucosamine N-deacetylase PgaB [VCU65986.1]
CE9
  N-acetylglucosamine-6-phosphate deacetylase [VCU64782.1]
CE11
  UDP-3-O- [VCU66766.1]
AA10
  chitin-binding protein [VCU64013.1]
  GlcNAc-binding protein A (GbpA) [VCU67858.1]
CBM48+GH13
  malto-oligosyltrehalose trehalohydrolase [VCU63205.1]
  glycogen debranching protein [VCU63209.1]
  glycogen branching protein [VCU62802.1]
CBM50
  N-acetylmuramoyl-L-alanine amidase [VCU66339.1]
  peptidoglycan-binding protein LysM [VCU67092.1]
  peptidoglycan-binding protein LysM [VCU66119.1]